Lipoprotein biosynthesis (N-acyl transfer) in Fulvivirga imtechensis AK7

Class: Protein modification. Proteins placed by automatic annotation (unreviewed entries).

Member: apolipoprotein N-acyltransferase (EC 2.3.1.269). Genes: lnt (C900_03136, L8JPW8)
  N-terminal S-1,2-diacyl-sn-glyceryl-L-cysteinyl-[lipoprotein] + a glycerophospholipid = N-acyl-S-1,2-diacyl-sn-glyceryl-L-cysteinyl-[lipoprotein] + a 2-acyl-sn-glycero-3-phospholipid + H(+) [RHEA:48228]
